Pathway: MAPK signaling pathway - fly - Trachymyrmex cornetzi
KEGG pathway tcz04013
Organism: Trachymyrmex cornetzi (Eukaryotes > Animals > Insects > Hymenoptera)
The steps and any description are KEGG's general ones. This genome's genes are matched to them by orthology.
Only part of this genome's gene assignments is listed here.
Class: Environmental Information Processing > Signal transduction

The mitogen-activated protein kinase (MAPK) signaling cascades that are highly conserved from yeast to mammals use protein phosphorylation to convey signals intracellularly, and play a crucial role in mitosis, apoptosis, motility and metabolism. In fruit fly, three major classes of MAPK pathways have been distinguished with little or no redundancy, including extracellular signal-regulated kinase (ERK) / Rolled, c-Jun N-terminal kinase (JNK) / Bsk, and p38 kinase. Signals from growth factors or mitogens are dominantly transduced by the ERK pathway, whereas the JNK and p38 pathways are activated mostly by environmental stresses. The MAPK signaling cascades are typically linked to regulation of gene expression, because transcription factors are often the targets of regulatory phosphorylation events.

Interactions and regulation (reference wiring, genes placed by orthology):
* 108758929 [KEK1] inhibits Egfr.
* Egfr activates Shc and dos.
* Shc activates Sos.
* Sos activates Ras85D.
* Ras85D activates Raf.
* Raf binds 14-3-3zeta.
* Raf phosphorylates Dsor1.
* Dsor1 phosphorylates rl.
* rl inhibits cic and aop by phosphorylation.
* rl phosphorylates pnt.
* pnt induces expression of 108764443 [PROX1].
* cic represses expression of tll and 108758372 [HKB].
* aop represses expression of 108764443 [PROX1] and 108765554 [LZ].
* 108765554 [LZ] induces expression of 108764443 [PROX1].
* 108759457 [TOR] activates Shc, dos and 108766576 [PTPN11].
* 108766576 [PTPN11] activates drk and dos.
* drk activates dos and Sos.
* vap inhibits Ras85D.
* boss inhibits sev.
* sev activates drk, dos and 108766576 [PTPN11].
* sty inhibits drk.
* sty activates RasGAP1.
* RasGAP1 inhibits Ras85D.
* mts dephosphorylates ksr and Raf.
* ksr binds 14-3-3zeta.
* msk activates rl.
* emb inhibits aop.
* 108759746 [SIAH1] binds 108769062 [TBL1].
* 108759746 [SIAH1] activates eff.
* eff inhibits ttk by ubiquitination.
* ttk represses expression of 108765554 [LZ].
* Src42A phosphorylates Dok.
* Src64B phosphorylates Dok.
* Btk29A phosphorylates Dok.
* 108767372 [RREB1] inhibits the complex of Jra + kay.
* The complex of Jra + kay induces expression of 108760038 [BMP4], chic and 108766639 [DUSP10].
* 108766639 [DUSP10] inhibits bsk by dephosphorylation.
* bsk phosphorylates Jra.
* bsk inhibits aop by phosphorylation.
* aop represses expression of 108760038 [BMP4], chic and 108766639 [DUSP10].
* Jra binds kay.
* egr activates wgn.
* wgn activates 108761134 [TRAF6].
* 108761134 [TRAF6] binds 108765305 [MAP3K7].
* 108765305 [MAP3K7] phosphorylates 108771136 [MAP2K7] and 108768023 [MAP2K4].
* 108768023 [MAP2K4] phosphorylates bsk.
* 108771136 [MAP2K7] phosphorylates bsk.
* 108759334 [PPM1B] inhibits 108770965 [MAP3K9] and 108765305 [MAP3K7] by dephosphorylation.
* 108770965 [MAP3K9] phosphorylates 108771136 [MAP2K7].
* Cka binds bsk, 108771136 [MAP2K7], Jra and kay.
* CYLD activates 108761134 [TRAF6].
* Tab2 binds 108761134 [TRAF6] and 108765305 [MAP3K7].
* Mekk1 phosphorylates lic.
* lic phosphorylates 108767944 [P38].
* 108767944 [P38] phosphorylates Atf-2 and Mef2.
* 108767944 [P38] indirectly induces expression of 108766850 [TBX2].
* Atf-2 induces expression of Duox.
* Mef2 induces expression of Sod2.
* Ask1 phosphorylates lic.
* 108765305 [MAP3K7] phosphorylates lic.
* 108770965 [MAP3K9] phosphorylates lic.
* 108760038 [BMP4] activates tkv.
* tkv acts indirectly on 108767944 [P38].

Genes:
* aos (108761910): protein giant-lens (argos) [K02104]
* pnt (108766354): C-ets-1 [K02678]
* Sos (108768935): son of sevenless [K03099]
* 108761134: TNF receptor-associated factor 6 [K03175; EC 2.3.2.27]
* aop (108762909): ETS translocation variant 6/7 [K03211]
* vap (108765133): Ras GTPase-activating protein 1 [K04352]
* Egfr (108759674): epidermal growth factor receptor [K04361; EC 2.7.10.1]
* drk (108762818): growth factor receptor-bound protein 2 [K04364]
* Raf (108767387): B-Raf proto-oncogene serine/threonine-protein kinase [K04365; EC 2.7.11.1]
* Dsor1 (108761410): mitogen-activated protein kinase kinase 1 [K04368; EC 2.7.12.2]
* rl (108766126): mitogen-activated protein kinase 1/3 [K04371; EC 2.7.11.24]
* mts (108767166): serine/threonine-protein phosphatase 2A catalytic subunit [K04382; EC 3.1.3.16]
* Tab2 (108766000): TAK1-binding protein 2 [K04404]
* 108770965: mitogen-activated protein kinase kinase kinase 9 [K04417; EC 2.7.11.25]
* Ask1 (108768987): mitogen-activated protein kinase kinase kinase 5 [K04426; EC 2.7.11.25]
* 108765305: mitogen-activated protein kinase kinase kinase 7 [K04427; EC 2.7.11.25]
* Mekk1 (108759074): mitogen-activated protein kinase kinase kinase 4 [K04428; EC 2.7.11.25]
* 108768023: mitogen-activated protein kinase kinase 4 [K04430; EC 2.7.12.2]
* 108771136: mitogen-activated protein kinase kinase 7 [K04431; EC 2.7.12.2]
* lic (108763765): mitogen-activated protein kinase kinase 3 [K04432; EC 2.7.12.2]
* bsk (108764503): mitogen-activated protein kinase 8/9/10 (c-Jun N-terminal kinase) [K04440; EC 2.7.11.24]
* 108767944: p38 MAP kinase [K04441; EC 2.7.11.24]
* Jra (108761478): transcription factor AP-1 [K04448]
* Atf-2 (108766961): cyclic AMP-dependent transcription factor ATF-2 [K04450]
* 108759334: protein phosphatase 1B [K04461; EC 3.1.3.16]
* 108759746: E3 ubiquitin-protein ligase SIAH1 [K04506; EC 2.3.2.27]
* 108769062: transducin (beta)-like 1 [K04508]
* Sod2 (108767238): superoxide dismutase, Fe-Mn family [K04564; EC 1.15.1.1]
* boss (108761083): bride of sevenless protein [K04623]
* 108760038: bone morphogenetic protein 4 [K04662]
* sev (108760794): proto-oncogene tyrosine-protein kinase ROS [K05088; EC 2.7.10.1]
* Src64B (108760938): tyrosine-protein kinase Src [K05704; EC 2.7.10.2]
* chic (108761728): profilin [K05759]
* Shc (108767244): SHC-transforming protein 1 [K06279]
* eff (108760516): ubiquitin-conjugating enzyme E2 D [K06689; EC 2.3.2.23]
* 108766576: tyrosine-protein phosphatase non-receptor type 11 [K07293; EC 3.1.3.48]
* Btk29A (108765307): tyrosine-protein kinase Tec [K07364; EC 2.7.10.2]
* Ras85D (108764987): GTPase KRas [K07827]
* tll (108760266): nuclear receptor subfamily 2 group E member 1 [K08545]
* CYLD (108767903): ubiquitin carboxyl-terminal hydrolase CYLD [K08601; EC 3.4.19.12]
* Src42A (108757773): fyn-related kinase [K08892; EC 2.7.10.2]
* kay (108767120): fos-like antigen, invertebrate [K09031]
* ttk (108762583): tramtrack [K09237]
* Mef2 (108763371): MADS-box transcription enhancer factor 2A [K09260]
* 108766850: T-box protein 2 [K10176]
* tsl (108758661): torso-like protein [K12377]
* 108759457: tyrosine-protein kinase receptor torso [K12378; EC 2.7.10.1]
* 108758372: huckebein [K12379]
* RasGAP1 (108763465): Ras GTPase-activating protein 3 [K12380]
* Duox (108767364): dual oxidase [K13411; EC 1.6.3.1, 1.11.1.-]
* tkv (108765946): bone morphogenetic protein receptor type-1B [K13578; EC 2.7.11.30]
* emb (108758857): exportin-1 [K14290]
* 14-3-3zeta (108757834): 14-3-3 protein beta/theta/zeta [K16197]
* egr (108768575): eiger [K16678]
* wgn (108766063): wengen [K16679]
* sty (108762931): protein sprouty homolog 2 [K17383]
* Cka (108766808): striatin 1/3/4 [K17608]
* ksr (108768701): kinase suppressor of Ras 2 [K18529; EC 2.7.11.1]
* 108767372: ras-responsive element-binding protein 1 [K20210]
* 108764443: prospero homeobox 1 [K20211]
* 108765554: RUNX transcription factor Lozenge [K20214]
* 108766639: dual specificity protein phosphatase 10 [K20216; EC 3.1.3.16, 3.1.3.48]
* msk (108764838): importin-7 [K20223]
* cic (108764390): capicua transcriptional repressor [K20225]
* 108757999: female sterile (1) M3, polehole [K20227]
* fs(1)N (108758162): female sterile (1) Nasrat [K20228]
* 108758929: kekkon-1 [K20230]
* dos (108770279): protein daughter of sevenless [K20231]
* Dok (108768526): docking protein 2 [K20234]
* ave (108757372): sterile alpha motif domain-containing protein 10/12 [K28209]
